Non-phosphorylated Entner-Doudoroff pathway in Dolichospermum flos-aquae CCAP 1403 13F

Genome GCF_012516395.1 (Cyanobacteriota); 3 of 11 orthologous groups present.

- Gdh, Glucose 1-dehydrogenase (COG1063; EC 1.1.1.47): HGD76_RS04225 (WP_168695051.1, 340 aa), HGD76_RS19255 (WP_168696719.1, 348 aa), HGD76_RS21820 (WP_168697017.1, 318 aa)
- GntF, Gluconate kinase (COG1070; EC 2.7.1.12): HGD76_RS23260 (WP_168697168.1, 430 aa)
- Gad, Gluconate dehydratase (COG4948; EC 4.2.1.39): HGD76_RS01475 (WP_168694751.1, 321 aa), HGD76_RS05670 (WP_168695214.1, 350 aa)
Not found in this genome: Gld (COG2303), Gnl (COG3386), GntK (COG3265), CutA (COG1529), CutB (COG1319), CutC (COG2080), GckA (COG2379), GarK (COG1929)
